Organism: Chitiniphilus eburneus. Proteins placed by automatic annotation (unreviewed entries).

Sub-pathway: 5-phospho-alpha-D-ribose 1-diphosphate from D-ribose 5-phosphate (route I)
Step 1 of 1: ribose-phosphate diphosphokinase (EC 2.7.6.1). Genes: prs (FAZ21_14365, A0A4U0Q2Y1)
  D-ribose 5-phosphate + ATP = 5-phospho-alpha-D-ribose 1-diphosphate + AMP + H(+) [RHEA:15609]

Pathway: 5-phospho-alpha-D-ribose 1-diphosphate biosynthesis (metabolic intermediate biosynthesis) in Chitiniphilus eburneus.
